A KEGG organism pathway
Organism: Methanosarcina sp. WH1 (Prokaryotes > Archaea > Methanobacteriota > Methanosarcina)
Projected from a reference pathway through KEGG orthologs, so not all of it need apply to this organism.

## Reactions
  3-Oxohexanoyl-CoA <=> Butanoyl-CoA + Acetyl-CoA. Acetyl-CoA + Butanoyl-CoA <=> CoA + 3-Oxohexanoyl-CoA (R01177, EC 2.3.1.9). Catalysed by acetyl-CoA C-acetyltransferase: MSWH1_0353.
  Acetoacetyl-CoA <=> Acetyl-CoA. 2 Acetyl-CoA <=> CoA + Acetoacetyl-CoA (R00238, EC 2.3.1.9). Catalysed by acetyl-CoA C-acetyltransferase: MSWH1_0353.

## Compounds on the reference map, across all species
CoA; Acetyl-CoA; Aldehyde; Butanoyl-CoA; Palmitoyl-CoA; Fatty acid; Primary alcohol; Acyl-carrier protein; Hexadecanoic acid; Acetoacetyl-CoA; Reduced rubredoxin; Oxidized rubredoxin; Glutarate; Hexadecanal; Glutaryl-CoA; Long-chain fatty acid; 1-Hexadecanol; Crotonoyl-CoA; (S)-3-Hydroxybutanoyl-CoA; Alkane; Lauroyl-CoA; Octanoyl-CoA; Tetradecanoyl-CoA; L-Palmitoylcarnitine; 2-trans-Dodecenoyl-CoA; omega-Hydroxy fatty acid; (R)-3-Hydroxybutanoyl-CoA; alpha-Hydroxy fatty acid; (S)-3-Hydroxyhexadecanoyl-CoA; 3-Oxopalmitoyl-CoA; (S)-3-Hydroxytetradecanoyl-CoA; 3-Oxotetradecanoyl-CoA; (S)-3-Hydroxydodecanoyl-CoA; 3-Oxododecanoyl-CoA; (S)-Hydroxydecanoyl-CoA; 3-Oxodecanoyl-CoA; (S)-3-Hydroxyoctanoyl-CoA; 3-Oxooctanoyl-CoA; (S)-Hydroxyhexanoyl-CoA; 3-Oxohexanoyl-CoA; Hexanoyl-CoA; trans-Hex-2-enoyl-CoA; trans-Hexadec-2-enoyl-CoA; trans-Tetradec-2-enoyl-CoA; Decanoyl-CoA; trans-Dec-2-enoyl-CoA; trans-Oct-2-enoyl-CoA; trans,cis-Lauro-2,6-dienoyl-CoA; cis,cis-3,6-Dodecadienoyl-CoA; Long-chain acyl-[acyl-carrier protein]

Name of this pathway: Fatty acid degradation - Methanosarcina sp. WH1
KEGG pathway mef00071
Class: Metabolism > Lipid metabolism

## Related pathways
  Citrate cycle (TCA cycle); Glyoxylate and dicarboxylate metabolism; Butanoate metabolism
